Fatty acid beta-oxidation in Georgenia thermotolerans

Class: Lipid metabolism. Proteins placed by automatic annotation (unreviewed entries).

Member: 3-hydroxyacyl-CoA dehydrogenase (EC 1.1.1.35). Genes: GB883_18825 (A0A7J5UJG8)
  a (3S)-3-hydroxyacyl-CoA + NAD(+) = a 3-oxoacyl-CoA + NADH + H(+) [RHEA:22432]
